One subsystem of EMBL GEMs Marinobacter nitratireducens AK21, a genome-scale metabolic model of Marinobacter nitratireducens AK21: 12 reactions and 18 genes.
The model file names no subsystems; reactions are grouped by the subsystem or pathway that their identifiers have in BiGG, VMH, KEGG or MetaCyc, so a group may be only a fragment of its pathway.

1. Alanyl aminopeptidase (cys-gly), EC 3.4.13.18
   Cys-Gly + H2O => L-Cysteine + Glycine  (cytosol)
   Genes: WP_036128022.1 or WP_036129337.1 or WP_036129483.1

2. Cysteine Desulfhydrase, EC 4.4.1.8
   L-Cysteine + H2O => Hydrogen sulfide + Ammonium + Pyruvate  (cytosol)
   Genes: WP_036128880.1

3. Cysteine synthase, EC 2.5.1.65
   O-Acetyl-L-serine + Hydrogen sulfide => Acetate + L-Cysteine + H+  (cytosol)
   Genes: WP_036131631.1 or WP_036133148.1

4. Cysteine desulfurase
   L-Cysteine => L-Alanine + Sulfur  (cytosol)
   Genes: WP_036129337.1

5. Sulfate adenyltransferase, EC 2.7.7.4
   ATP + GTP + H2O + Sulfate => Adenosine 5'-phosphosulfate + GDP + Phosphate + Diphosphate  (cytosol)
   Genes: WP_051669178.1 or (WP_036130679.1 and WP_036130858.1)

6. Adenylyl-sulfate kinase, EC 2.7.1.25
   Adenosine 5'-phosphosulfate + ATP => ADP + H+ + 3'-Phosphoadenylyl sulfate  (cytosol)
   Genes: WP_036130820.1 or WP_036130861.1

7. Phosphoadenylyl-sulfate reductase (thioredoxin), EC 1.8.4.8
   3'-Phosphoadenylyl sulfate + Reduced thioredoxin => 2 H+ + Adenosine 3',5'-bisphosphate + Sulfite + Oxidized thioredoxin  (cytosol)
   Genes: WP_012139190.1

8. 3',5'-bisphosphate nucleotidase, EC 3.1.3.7
   H2O + Adenosine 3',5'-bisphosphate => AMP + Phosphate  (cytosol)
   Genes: WP_036130812.1 or WP_036134408.1

9. Phosphoadenylyl-sulfate reductase (glutaredoxin), EC 1.8.4.8
   Glutaredoxin (reduced) + 3'-Phosphoadenylyl sulfate => Glutaredoxin (oxidized) + 2 H+ + Adenosine 3',5'-bisphosphate + Sulfite  (cytosol)
   Genes: WP_036131726.1

10. Serine O-acetyltransferase, EC 2.3.1.30
   Acetyl-CoA + L-Serine <=> O-Acetyl-L-serine + CoA  (cytosol)
   Genes: WP_036129341.1 or WP_036132189.1

11. O-acetyl-L-serine sulfhydrylase, EC 2.5.1.47
   O-Acetyl-L-serine + Thiosulfate => Acetate + S-Sulfo-L-cysteine  (cytosol)
   Genes: WP_036128284.1 or WP_036131631.1

12. S-sulfo-L-cysteine sulfite lyase
   2 Reduced glutathione + S-Sulfo-L-cysteine => L-Cysteine + Oxidized glutathione + H+ + Sulfite  (cytosol)

Subsystem: Cysteine Metabolism